A KEGG organism pathway
Organism: Staphylococcus succinus (Prokaryotes > Bacteria > Bacilli > Staphylococcus)
The steps and any description are KEGG's general ones. This genome's genes are matched to them by orthology.
Only part of this genome's gene assignments is listed here.

Genes
- mmuM (ACSSAF_11420): homocysteine S-methyltransferase [K00547; EC 2.1.1.10]
- glyA (ACSSAF_03970): glycine hydroxymethyltransferase [K00600; EC 2.1.2.1]

The pathway described above: Folate transport and metabolism - Staphylococcus succinus
KEGG pathway ssuc04981
Class: Organismal Systems > Digestive system
